# Arginine and proline metabolism - Klebsiella ornithinolytica S12
KEGG pathway ron00330
Organism: Klebsiella ornithinolytica S12 (Prokaryotes > Bacteria > Enterobacteria > Klebsiella)
The steps and any description are KEGG's general ones. This genome's genes are matched to them by orthology.
Class: Metabolism > Amino acid metabolism

[GABA biosynthesis, prokaryotes, putrescine => GABA (module M00136, complete in this genome)]
(1) Putrescine => gamma-L-Glutamylputrescine. ATP + L-Glutamate + Putrescine <=> ADP + Orthophosphate + gamma-L-Glutamylputrescine (R07414, EC 6.3.1.11). Catalysed by gamma-glutamylputrescine synthase: TE10_11025.
(2) gamma-L-Glutamylputrescine => gamma-Glutamyl-gamma-aminobutyraldehyde. gamma-L-Glutamylputrescine + H2O + Oxygen <=> gamma-Glutamyl-gamma-aminobutyraldehyde + Ammonia + Hydrogen peroxide (R07415, EC 1.4.3.-). Catalysed by gamma-glutamylputrescine oxidase: TE10_11005.
(3) gamma-Glutamyl-gamma-aminobutyraldehyde => 4-(L-gamma-Glutamylamino)butanoate. gamma-Glutamyl-gamma-aminobutyraldehyde + NAD+ + H2O <=> 4-(L-gamma-Glutamylamino)butanoate + NADH + H+ (R07417, EC 1.2.1.99). Catalysed by 4-(gamma-glutamylamino)butanal dehydrogenase: TE10_11010, TE10_24070. Alternatively: gamma-Glutamyl-gamma-aminobutyraldehyde + NADP+ + H2O <=> 4-(L-gamma-Glutamylamino)butanoate + NADPH + H+ (R07418, EC 1.2.1.99). Catalysed by 4-(gamma-glutamylamino)butanal dehydrogenase: TE10_11010, TE10_24070.
(4) 4-(L-gamma-Glutamylamino)butanoate => 4-Aminobutanoate. 4-(L-gamma-Glutamylamino)butanoate + H2O <=> 4-Aminobutanoate + L-Glutamate (R07419, EC 3.5.1.94). Catalysed by gamma-glutamyl-gamma-aminobutyrate hydrolase: TE10_11020.

[Arginine succinyltransferase pathway, arginine => glutamate (module M00879, complete in this genome)]
(1) L-Arginine => N2-Succinyl-L-arginine. Succinyl-CoA + L-Arginine <=> CoA + N2-Succinyl-L-arginine (R00832, EC 2.3.1.109). Catalysed by arginine N-succinyltransferase: TE10_12235, TE10_13110.
(2) N2-Succinyl-L-arginine => N2-Succinyl-L-ornithine. N2-Succinyl-L-arginine + 2 H2O <=> N2-Succinyl-L-ornithine + CO2 + 2 Ammonia (R04189, EC 3.5.3.23). Catalysed by succinylarginine dihydrolase: TE10_12245, TE10_13120.
(3) N2-Succinyl-L-ornithine => N-Succinyl-L-glutamate 5-semialdehyde. N2-Succinyl-L-ornithine + 2-Oxoglutarate <=> N-Succinyl-L-glutamate 5-semialdehyde + L-Glutamate (R04217, EC 2.6.1.81). Catalysed by succinylornithine aminotransferase: TE10_12230, argD (TE10_13105).
(4) N-Succinyl-L-glutamate 5-semialdehyde => N-Succinyl-L-glutamate. N-Succinyl-L-glutamate 5-semialdehyde + NAD+ + H2O <=> N-Succinyl-L-glutamate + NADH + H+ (R05049, EC 1.2.1.71). Catalysed by succinylglutamic semialdehyde dehydrogenase: astD (TE10_12240), astD (TE10_13115).
(5) N-Succinyl-L-glutamate => L-Glutamate. N-Succinyl-L-glutamate + H2O <=> L-Glutamate + Succinate (R00411, EC 3.5.1.96). Catalysed by succinylglutamate desuccinylase: TE10_12250, TE10_13125.

[Polyamine biosynthesis, arginine => agmatine => putrescine => spermidine (module M00133, complete in this genome)]
(1) L-Arginine => Agmatine. L-Arginine <=> Agmatine + CO2 (R00566, EC 4.1.1.19). Catalysed by arginine decarboxylase: TE10_23780.
(2) Agmatine => Putrescine. Agmatine + H2O <=> Putrescine + Urea (R01157, EC 3.5.3.11). Catalysed by agmatinase: TE10_23775.
(3) New starting compound: S-Adenosyl-L-methionine => S-Adenosylmethioninamine. S-Adenosyl-L-methionine + H+ <=> S-Adenosylmethioninamine + CO2 (R00178, EC 4.1.1.50). Catalysed by S-adenosylmethionine decarboxylase: TE10_06380.
(4) S-Adenosylmethioninamine + Putrescine => Spermidine. S-Adenosylmethioninamine + Putrescine <=> 5'-Methylthioadenosine + Spermidine (R01920, EC 2.5.1.16). Catalysed by spermidine synthase: TE10_06385.

[Proline biosynthesis, glutamate => proline (module M00015, complete in this genome)]
(1) L-Glutamate => L-Glutamyl 5-phosphate. ATP + L-Glutamate <=> ADP + L-Glutamyl 5-phosphate (R00239, EC 2.7.2.11). Catalysed by glutamate 5-kinase: TE10_07190.
(2) L-Glutamyl 5-phosphate => L-Glutamate 5-semialdehyde. L-Glutamate 5-semialdehyde + Orthophosphate + NADP+ <=> L-Glutamyl 5-phosphate + NADPH + H+ (R03313, EC 1.2.1.41). Catalysed by glutamate-5-semialdehyde dehydrogenase: TE10_07185.
(3) L-Glutamate 5-semialdehyde <=> (S)-1-Pyrroline-5-carboxylate. L-Glutamate 5-semialdehyde <=> (S)-1-Pyrroline-5-carboxylate + H2O (R03314). Non-enzymatic.
(4) (S)-1-Pyrroline-5-carboxylate <=> L-Proline. L-Proline + NADP+ <=> (S)-1-Pyrroline-5-carboxylate + NADPH + H+ (R01251, EC 1.5.1.2). Catalysed by pyrroline-5-carboxylate reductase: TE10_07405, TE10_14705.

[Proline degradation, proline => glutamate (module M00970, complete in this genome)]
(1) L-Proline => (S)-1-Pyrroline-5-carboxylate. L-Proline + Quinone <=> (S)-1-Pyrroline-5-carboxylate + Hydroquinone (R01253, EC 1.5.5.2). Catalysed by RHH-type transcriptional regulator, proline utilization regulon repressor / proline dehydrogenase / delta 1-pyrroline-5-carboxylate dehydrogenase: putA (TE10_11110).
(2) (S)-1-Pyrroline-5-carboxylate <=> L-Glutamate 5-semialdehyde. L-Glutamate 5-semialdehyde <=> (S)-1-Pyrroline-5-carboxylate + H2O (R03314). Non-enzymatic.
(3) L-Glutamate 5-semialdehyde => L-Glutamate. L-Glutamate 5-semialdehyde + NADP+ + H2O <=> L-Glutamate + NADPH + H+ (R13148, EC 1.2.1.88). Catalysed by RHH-type transcriptional regulator, proline utilization regulon repressor / proline dehydrogenase / delta 1-pyrroline-5-carboxylate dehydrogenase: putA.

[Further reactions]
N4-Acetylaminobutanal => 4-Acetamidobutanoate. N4-Acetylaminobutanal + NAD+ + H2O <=> 4-Acetamidobutanoate + NADH + H+ (R05050, EC 1.2.1.3). Catalysed by aldehyde dehydrogenase (NAD+): TE10_20355.
(S)-1-Pyrroline-5-carboxylate <=> L-Proline. L-Proline + NAD+ <=> (S)-1-Pyrroline-5-carboxylate + NADH + H+ (R01248, EC 1.5.1.2). Catalysed by pyrroline-5-carboxylate reductase: TE10_07405, TE10_14705.
L-Ornithine => Putrescine. L-Ornithine <=> Putrescine + CO2 (R00670, EC 4.1.1.17). Catalysed by ornithine decarboxylase: TE10_23910.
4-Guanidinobutanamide => 4-Guanidinobutanoate. 4-Guanidinobutanamide + H2O <=> 4-Guanidinobutanoate + Ammonia (R03180, EC 3.5.1.4). Catalysed by amidase: TE10_08705, TE10_14495, TE10_23145.
4-Guanidinobutanoate <=> 4-Aminobutanoate. 4-Guanidinobutanoate + H2O <=> 4-Aminobutanoate + Urea (R01990, EC 3.5.3.7). Catalysed by guanidinobutyrase: TE10_21690.
4-Aminobutyraldehyde => 4-Aminobutanoate. 4-Aminobutyraldehyde + NADP+ + H2O <=> 4-Aminobutanoate + NADPH + H+ (R01986, EC 1.2.1.3). Catalysed by aldehyde dehydrogenase (NAD+): TE10_20355.
4-Aminobutyraldehyde => 4-Aminobutanoate. 4-Aminobutyraldehyde + NAD+ + H2O <=> 4-Aminobutanoate + NADH + H+ (R02549, EC 1.2.1.19, 1.2.1.3). Catalysed by aldehyde dehydrogenase (NAD+): TE10_20355; aminobutyraldehyde dehydrogenase: TE10_13480.
Putrescine => N-Acetylputrescine. Acetyl-CoA + Putrescine <=> CoA + N-Acetylputrescine (R01154, EC 2.3.1.57). Catalysed by diamine N-acetyltransferase: TE10_15655.
Putrescine => 4-Aminobutyraldehyde. Putrescine + 2-Oxoglutarate <=> 4-Aminobutyraldehyde + L-Glutamate (R01155, EC 2.6.1.82). Catalysed by putrescine aminotransferase: TE10_24495.
Putrescine => 4-Aminobutyraldehyde. Putrescine + Pyruvate <=> 4-Aminobutyraldehyde + L-Alanine (R08714, EC 2.6.1.113). Catalysed by putrescine---pyruvate transaminase: TE10_24075.
Creatinine <=> Creatine. Creatinine + H2O <=> Creatine (R01884, EC 3.5.2.10). Catalysed by creatinine amidohydrolase: TE10_18975.
Creatinine => N-Methylhydantoin. Creatinine + H2O <=> N-Methylhydantoin + Ammonia (R02922, EC 3.5.4.21). Catalysed by cytosine/creatinine deaminase: TE10_00355, TE10_08970, TE10_18965.
L-Glutamate 5-semialdehyde => L-Glutamate. L-Glutamate 5-semialdehyde + NAD+ + H2O <=> L-Glutamate + NADH + H+ (R00245, EC 1.2.1.88). Catalysed by RHH-type transcriptional regulator, proline utilization regulon repressor / proline dehydrogenase / delta 1-pyrroline-5-carboxylate dehydrogenase: putA.
(S)-1-Pyrroline-5-carboxylate => L-Glutamate. (S)-1-Pyrroline-5-carboxylate + NAD+ + 2 H2O <=> L-Glutamate + NADH + H+ (R00707, EC 1.2.1.88). Catalysed by RHH-type transcriptional regulator, proline utilization regulon repressor / proline dehydrogenase / delta 1-pyrroline-5-carboxylate dehydrogenase: putA.
L-1-Pyrroline-3-hydroxy-5-carboxylate => Hydroxyproline. Hydroxyproline + NAD+ <=> L-1-Pyrroline-3-hydroxy-5-carboxylate + NADH + H+ (R03291, EC 1.5.1.2). Catalysed by pyrroline-5-carboxylate reductase: TE10_07405, TE10_14705.
L-1-Pyrroline-3-hydroxy-5-carboxylate => Hydroxyproline. Hydroxyproline + NADP+ <=> L-1-Pyrroline-3-hydroxy-5-carboxylate + NADPH + H+ (R03293, EC 1.5.1.2). Catalysed by pyrroline-5-carboxylate reductase: TE10_07405, TE10_14705.
L-4-Hydroxyglutamate semialdehyde => L-erythro-4-Hydroxyglutamate. L-erythro-4-Hydroxyglutamate + NADH + H+ <=> L-4-Hydroxyglutamate semialdehyde + NAD+ + H2O (R05051, EC 1.2.1.88). Catalysed by RHH-type transcriptional regulator, proline utilization regulon repressor / proline dehydrogenase / delta 1-pyrroline-5-carboxylate dehydrogenase: putA.
L-erythro-4-Hydroxyglutamate => (4R)-4-Hydroxy-2-oxoglutarate. L-erythro-4-Hydroxyglutamate + 2-Oxoglutarate <=> (4R)-4-Hydroxy-2-oxoglutarate + L-Glutamate (R05052, EC 2.6.1.1). Catalysed by aspartate aminotransferase: TE10_10505.
L-1-Pyrroline-3-hydroxy-5-carboxylate => L-erythro-4-Hydroxyglutamate. L-1-Pyrroline-3-hydroxy-5-carboxylate + NAD+ + 2 H2O <=> L-erythro-4-Hydroxyglutamate + NADH + H+ (R04444, EC 1.2.1.88). Catalysed by RHH-type transcriptional regulator, proline utilization regulon repressor / proline dehydrogenase / delta 1-pyrroline-5-carboxylate dehydrogenase: putA.
L-1-Pyrroline-3-hydroxy-5-carboxylate => L-erythro-4-Hydroxyglutamate. L-1-Pyrroline-3-hydroxy-5-carboxylate + NADP+ + 2 H2O <=> L-erythro-4-Hydroxyglutamate + NADPH + H+ (R04445, EC 1.2.1.88). Catalysed by RHH-type transcriptional regulator, proline utilization regulon repressor / proline dehydrogenase / delta 1-pyrroline-5-carboxylate dehydrogenase: putA.

[Compounds on the reference map, across all species]
Peptide; S-Adenosyl-L-methionine; Pyruvate; L-Glutamate; Glyoxylate; L-Arginine; L-Ornithine; Urea; Putrescine; L-Proline; Agmatine; Sarcosine; p-Coumaroyl-CoA; Creatine; Spermidine; 4-Aminobutanoate; Feruloyl-CoA; 5-Aminopentanoate; N-Carbamoylputrescine; L-Aspartate 4-semialdehyde; Nitric oxide; 4-Aminobutyraldehyde; Guanidinoacetate; Spermine; D-Proline; Creatinine; Homocarnosine; 1,3-Diaminopropane; 4-Guanidinobutanoate; N-Carbamoylsarcosine; 5-Amino-2-oxopentanoic acid; S-Adenosylmethioninamine; Hydroxyproline; L-Glutamate 5-semialdehyde; N-Acetyl-L-glutamate 5-semialdehyde; Nopaline; Phosphocreatine; N-Methylhydantoin; 4-Guanidinobutanal; N-Acetylputrescine; 4-Acetamidobutanoate; 4-Guanidinobutanamide; Phosphoguanidinoacetate; L-Glutamyl 5-phosphate; N2-Succinyl-L-arginine; Norspermidine; N2-Succinyl-L-ornithine; 1-Pyrroline-2-carboxylate; 5-Guanidino-2-oxopentanoate; (S)-1-Pyrroline-5-carboxylate; Octopine; L-1-Pyrroline-3-hydroxy-5-carboxylate; trans-3-Hydroxy-L-proline; N-Succinyl-L-glutamate; N-Succinyl-L-glutamate 5-semialdehyde; N(omega)-Hydroxyarginine; N4-Acetylaminobutanal; L-4-Hydroxyglutamate semialdehyde; L-Arginine phosphate; (4R)-4-Hydroxy-2-oxoglutarate; L-erythro-4-Hydroxyglutamate; Feruloylputrescine; gamma-L-Glutamylputrescine; gamma-Glutamyl-gamma-aminobutyraldehyde; 4-(L-gamma-Glutamylamino)butanoate; Carboxyspermidine; Carboxynorspermidine; p-Coumaroylputrescine; cis-3-Hydroxy-L-proline

[Modules complete in this genome]
Polyamine biosynthesis, arginine => agmatine => putrescine => spermidine (M00133)
GABA biosynthesis, prokaryotes, putrescine => GABA (M00136)
Proline biosynthesis, glutamate => proline (M00015)
Arginine succinyltransferase pathway, arginine => glutamate (M00879)
Proline degradation, proline => glutamate (M00970)

[Related pathways]
Citrate cycle (TCA cycle); Arginine biosynthesis; Alanine, aspartate and glutamate metabolism; Glycine, serine and threonine metabolism; Cysteine and methionine metabolism; Lysine degradation; beta-Alanine metabolism; D-Amino acid metabolism; Glutathione metabolism; Glyoxylate and dicarboxylate metabolism; Butanoate metabolism; Pantothenate and CoA biosynthesis
